Organism: Amborella trichopoda
Source: MapMan bin assignment (PLAZA 5.0)

Complex (5):
ATR0564G529, ATR0751G072, ATR0561G116, ATR0115G020, ATR0753G013

Complex (10):
ATR0751G135 ATR0987G005 ATR0772G031 ATR0315G019 ATR0681G400 ATR0579G079 ATR0332G058 ATR0787G081 ATR0763G286 ATR1147G045

Assembly and maintenance (7):
ATR0037G048 ATR0073G005 ATR0109G022 ATR0706G264 ATR0730G086 ATR1127G194 ATR1149G131

MapMan bin: Photosynthesis > photophosphorylation > photosystem I
Identifier: 1.1.4
Parent bin: Photosynthesis > photophosphorylation
Child terms with annotated genes: Photosynthesis > photophosphorylation > photosystem I > LHC-I complex (5); Photosynthesis > photophosphorylation > photosystem I > PS-I complex (10); Photosynthesis > photophosphorylation > photosystem I > assembly and maintenance (7)
